Organism: Panicum hallii
Source: MapMan bin assignment (PLAZA 5.0)

Genes assigned to this bin (2):
- Pahal.2G049700
- Pahal.9G051900

MapMan bin: Protein biosynthesis > ribosome biogenesis > large ribosomal subunit (LSU) > LSU proteome > component RPL4
Identifier: 17.1.2.1.2
Parent bin: Protein biosynthesis > ribosome biogenesis > large ribosomal subunit (LSU) > LSU proteome
